LPS core biosynthesis in Pantoea rodasii

Class: Bacterial outer membrane biogenesis. Proteins placed by automatic annotation (unreviewed entries).

Member: ADP-glyceromanno-heptose 6-epimerase (EC 5.1.3.20). Genes: hldD (PRCB_12535, A0A2M9WCC4)
  ADP-D-glycero-beta-D-manno-heptose = ADP-L-glycero-beta-D-manno-heptose [RHEA:17577]
Member: D-glycero-beta-D-manno-heptose 1-phosphate adenylyltransferase (EC 2.7.7.70); D-glycero-beta-D-manno-heptose-7-phosphate kinase (EC 2.7.1.167). Genes: hldE (PRCB_20100, A0A2M9W7R9)
  D-glycero-beta-D-manno-heptose 1-phosphate + ATP + H(+) = ADP-D-glycero-beta-D-manno-heptose + diphosphate [RHEA:27465]
  D-glycero-beta-D-manno-heptose 7-phosphate + ATP = D-glycero-beta-D-manno-heptose 1,7-bisphosphate + ADP + H(+) [RHEA:27473]
Member: lipid IVA 3-deoxy-D-manno-octulosonic acid transferase (EC 2.4.99.12); (Kdo)-lipid IVA 3-deoxy-D-manno-octulosonic acid transferase (EC 2.4.99.13). Genes: PRCB_12580 (A0A2M9WCD7)
  lipid IVA (E. coli) + CMP-3-deoxy-beta-D-manno-octulosonate = alpha-Kdo-(2->6)-lipid IVA (E. coli) + CMP + H(+) [RHEA:28066]
  alpha-Kdo-(2->6)-lipid IVA (E. coli) + CMP-3-deoxy-beta-D-manno-octulosonate = alpha-Kdo-(2->4)-alpha-Kdo-(2->6)-lipid IVA (E. coli) + CMP + H(+) [RHEA:28062]
